Regulon: LOC104804532 targets
Species: Tarenaya hassleriana
Database: PlantRegMap
Product: transcription activator GLK1
Method: promoter scan with the factor's binding motif, no further support

Genes with the motif in their promoter (418):
LOC104813716, LOC104825465, LOC104815203, LOC104817661, LOC104800635, LOC104800703, LOC104825572, LOC104808825, LOC104806328, LOC104812033, LOC104821591, LOC104804848, LOC104812158, LOC104810358, LOC104807039, LOC104813314, LOC104819100, LOC104820316, LOC104821674, LOC104827426, LOC104815363, LOC104827340, LOC104812121, LOC104817349, LOC104818354,
LOC104805550, LOC104800992, LOC104805468, LOC104811906, LOC104811474, LOC104826785, LOC104801568, LOC104825554, LOC104803382, LOC104826737, LOC104816829, LOC104814244, LOC104813165, LOC104808522, LOC104805869, LOC104802299, LOC104807408, LOC104807565, LOC104827755, LOC104804843, LOC104812363, LOC104822957, LOC104824734, LOC104815413, LOC104825642,
LOC104815096, LOC104815857, LOC104821829, LOC104808026, LOC104815304, LOC104802846, LOC104815505, LOC104816402, LOC104812113, LOC104801345, LOC104811037, LOC104808194, LOC104820088, LOC104822415, LOC104801118, LOC104824356, LOC104801559, LOC104812209, LOC104813769, LOC104809296, TRNAR-CCG, LOC104810234, LOC104812631, LOC104800229, LOC104798455,
LOC104820292, LOC104814355, LOC104819906, LOC104812921, LOC104821555, LOC104807827, LOC104815570, LOC104827085, LOC104816669, LOC104817842, LOC104822865, LOC104799767, LOC104800089, LOC104818821, LOC104814198, LOC104817352, LOC104808656, LOC104820545, LOC104819353, LOC104809267, TRNAS-AGA, LOC104824710, LOC104804470, LOC104817063, LOC104811049,
LOC104812362, LOC104814426, LOC104820952, LOC104813047, LOC104802293, LOC104800866, LOC104809619, LOC104812371, LOC104820429, LOC104804073, LOC104821698, LOC104826103, LOC104826880, LOC104827206, LOC104815319, LOC104808797, LOC104805929, LOC104805183, LOC104808491, LOC104815878, LOC104817333, LOC104803352, LOC104819819, LOC104800931, LOC104803262,
LOC104811777, LOC104816954, LOC104802826, LOC104818355, LOC104799216, LOC104801497, LOC104823876, LOC104824055, LOC104799179, LOC104806993, LOC104809258, LOC104820513, LOC104822179, LOC104805607, LOC104804697, LOC104809248, LOC104815449, LOC104816078, LOC104804934, LOC104816601, LOC104801786, LOC104816955, LOC104799547, LOC104815325, LOC104816058,
LOC104806995, LOC104803543, LOC104826099, LOC104798407, LOC104799961, LOC104814675, LOC104816014, LOC104805132, LOC104805187, LOC104809509, LOC104816844, LOC104808821, LOC104817801, LOC104815664, LOC104799712, LOC104817615, LOC104815966, LOC104809902, LOC104813498, LOC104820231, LOC104809644, LOC104827575, LOC104826035, LOC104805660, LOC104820525,
LOC104824670, LOC104804640, LOC104813414, LOC104802493, LOC104805191, LOC104802982, LOC104825641, LOC104819103, LOC104812616, LOC104805608, LOC104800551, LOC104800742, LOC104813237, LOC104812194, TRNAA-UGC, LOC104823705, LOC104809123, LOC104820836, LOC104802839, LOC104812419, LOC104811335, LOC104816288, LOC104804994, LOC104800265, LOC104825236,
TRNAF-GAA, LOC104821948, LOC104818129, LOC104813646, LOC104800164, LOC104800667, LOC104816431, LOC104811547, LOC104809068, LOC104815951, LOC104820188, LOC104821033, LOC104816181, LOC104822280, LOC104817193, TRNAD-GUC, LOC104824898, LOC104825584, LOC104808732, LOC104815728, LOC104811146, LOC104826323, LOC104803075, LOC104812355, LOC104826920,
LOC104812053, LOC104818450, LOC104800061, TRNAP-UGG, LOC104805388, LOC104810837, LOC104816849, LOC104807826, LOC104801507, LOC104806222, LOC104806297, LOC104824087, LOC104798685, LOC104805988, LOC104798408, LOC104805259, LOC104810269, LOC104810175, LOC104827381, LOC104826133, LOC104820430, LOC104825317, LOC104821737, LOC104799195, LOC104819779,
LOC104820072, LOC104809550, LOC104813158, LOC104825939, LOC104816868, LOC104804544, LOC104813157, LOC104814938, LOC104806225, LOC104809299, LOC104814840, LOC104813912, LOC104818758, LOC104817523, LOC104817861, LOC104812433, LOC104812661, LOC104804472, LOC104813059, LOC104813246, LOC104817545, LOC104803542, LOC104816344, LOC104826179, LOC104800277,
LOC104808356, LOC104803026, LOC104815425, LOC104809678, LOC104812918, LOC104822926, LOC104809798, LOC104810343, LOC104815663, LOC104807314, LOC104798631, LOC104809159, LOC104825574, LOC104801272, LOC104826266, TRNAV-UAC, LOC104824056, LOC104810596, LOC104817182, LOC104813166, LOC104800309, LOC104817862, LOC104820716, LOC104813459, LOC104808530,
LOC104821554, LOC104807624, LOC104826140, LOC104814550, LOC104813627, LOC104823780, LOC104809539, LOC104807719, LOC104821253, LOC104809501, LOC104799622, LOC104817065, LOC104809304, LOC104806170, LOC104821553, LOC104825420, LOC104827341, LOC104820155, LOC104801081, LOC104808657, LOC104818242, LOC104821228, LOC104809272, LOC104819020, LOC104804918,
LOC104820511, LOC104802089, LOC104807340, LOC104813163, LOC104802873, LOC104806327, LOC104814693, LOC104808983, LOC104798380, LOC104815531, LOC104818701, LOC104821570, LOC104818486, LOC104804605, LOC104813161, LOC104801754, LOC104819394, LOC104826657, LOC104799708, TRNAL-UAA, LOC104801138, LOC104814872, LOC104805876, LOC104802528, LOC104823738,
LOC104817859, LOC104822243, LOC104802923, LOC104823850, LOC104799958, LOC104820749, LOC104810381, LOC104806218, LOC104816311, LOC104805995, LOC104805407, LOC104799140, LOC104818958, LOC104800639, LOC104802555, LOC104809763, LOC104810683, LOC104821712, LOC104825244, LOC104818598, LOC104811734, LOC104826814, LOC104798435, LOC104800673, LOC104827089,
LOC104817340, LOC104815369, LOC104826883, LOC104815912, LOC104808514, LOC104803706, LOC104815414, LOC104809330, LOC104808846, LOC104813403, LOC104804995, LOC104805884, LOC104804030, LOC104808523, LOC104811942, LOC104825355, LOC104823473, LOC104826015, LOC104812626, LOC104806224, TRNAY-GUA, LOC104821476, LOC104820748, LOC104807484, LOC104818252,
LOC104816150, LOC104826738, LOC104826139, LOC104807355, LOC104812991, LOC104808948, LOC104803145, LOC104798725, LOC104819434, LOC104826500, LOC104809650, LOC104825272, LOC104818825, LOC104805160, LOC104826770, LOC104801853, LOC104824761, LOC104806988
